One subsystem of Path2Models BMID000000141787, a genome-scale metabolic model of Psychrobacter sp. (strain PRwf-1): 23 reactions and 32 genes.
The model assigns no subsystems; reactions are grouped by the KEGG pathway of their KEGG reaction, so a group may be only a fragment of its pathway. Arrows are two-way because the pipeline did not curate directions.

- H(+) + L-glutamine zwitterion + ADP + phosphate ⇌ NH4(+) + ATP + L-glutamate in the intracellular. L-Glutamate:ammonia ligase (ADP-forming) (EC 6.3.1.2), encoded by PsycPRwf_1645 or MetaCyc_GHZF_1676_MONOMER.
- H(+) + 2-oxoglutarate + L-glutamine zwitterion + NADPH ⇌ NADP(+) + 2 L-glutamate in the intracellular. L-Glutamate:NADP+ oxidoreductase (transaminating) (EC 1.4.1.13), encoded by PsycPRwf_0403 or PsycPRwf_0404 or PsycPRwf_1098 or PsycPRwf_1144 or PsycPRwf_0241 or MetaCyc_GHZF_412_MONOMER or MetaCyc_GHZF_413_MONOMER.
- H(+) + NADH(2-) + 2-oxoglutarate + L-glutamine zwitterion ⇌ NAD(+) + 2 L-glutamate in the intracellular. L-glutamate:NAD+ oxidoreductase (transaminating) (EC 1.4.1.14), encoded by PsycPRwf_0403 or PsycPRwf_0404 or PsycPRwf_1098 or PsycPRwf_1144 or PsycPRwf_0241.
- H2O + NAD(+) + L-glutamate ⇌ H(+) + NADH(2-) + NH4(+) + 2-oxoglutarate in the intracellular. L-glutamate:NAD+ oxidoreductase (deaminating) (EC 1.4.1.2, 1.4.1.3, 1.4.1.4), encoded by PsycPRwf_1098 or PsycPRwf_1144 or PsycPRwf_0403 or PsycPRwf_0404 or MetaCyc_GHZF_1118_MONOMER.
- H2O + NADP(+) + L-glutamate ⇌ H(+) + NH4(+) + 2-oxoglutarate + NADPH in the intracellular. L-Glutamate:NADP+ oxidoreductase (deaminating) (EC 1.4.1.13, 1.4.1.2, 1.4.1.3, 1.4.1.4), encoded by PsycPRwf_1144 or PsycPRwf_0403 or PsycPRwf_0404 or PsycPRwf_1098 or MetaCyc_GHZF_412_MONOMER or MetaCyc_GHZF_413_MONOMER or MetaCyc_GHZF_1164_MONOMER.
- 2 H(+) + 2 reduced ferredoxin + 2-oxoglutarate + L-glutamine zwitterion ⇌ 2 oxidized ferredoxin + 2 L-glutamate in the intracellular. L-glutamate:ferredoxin oxidoreductase (transaminating) (EC 1.4.7.1), encoded by MetaCyc_GHZF_1946_MONOMER.
- nitrite + 2 oxidized ferredoxin + H2O ⇌ 2 reduced ferredoxin + nitrate in the intracellular. nitrite:ferredoxin oxidoreductase (EC 1.7.7.2), encoded by PsycPRwf_0667 or PsycPRwf_0668 or PsycPRwf_0669 or PsycPRwf_1548 or MetaCyc_GHZF_683_MONOMER.
- 7 H(+) + nitrite + 6 reduced ferredoxin ⇌ NH4(+) + 6 oxidized ferredoxin + 2 H2O in the intracellular. Ammonia:ferredoxin oxidoreductase (EC 1.7.7.1), encoded by PsycPRwf_1552 or PsycPRwf_1553.
- 5 H(+) + 3 NADH(2-) + nitrite ⇌ NH4(+) + 2 H2O + 3 NAD(+) in the intracellular. NIRBD-RXN.c (EC 1.6.6.-, 1.7.1.4), encoded by PsycPRwf_1552 or PsycPRwf_1553.
- H(+) + NADH(2-) + nitrate ⇌ nitrite + H2O + NAD(+) in the intracellular. nitrite:NAD+ oxidoreductase (EC 1.17.3.2, 1.7.1.1, 1.7.1.2), encoded by PsycPRwf_0667 or PsycPRwf_0668 or PsycPRwf_0669 or PsycPRwf_1548.
- H2O + dinitrogen oxide + NAD(+) ⇌ H(+) + NADH(2-) + 2 nitric oxide in the intracellular. nitrous-oxide:NAD+ oxidoreductase (EC 1.7.1.14, 1.7.2.5, 1.7.99.7), encoded by PsycPRwf_1520.
- H2O + 2 ferricytochrome c + dinitrogen oxide ⇌ 2 H(+) + 2 nitric oxide + 2 ferrocytochrome c in the intracellular. nitrous-oxide:ferricytochrome-c oxidoreductase (EC 1.7.2.5), encoded by PsycPRwf_1520.
- 6 H(+) + nitrite + 6 ferrocytochrome c ⇌ NH4(+) + 2 H2O + 6 ferricytochrome c in the intracellular. ammonia:ferricytochrome-c oxidoreductase (EC 1.7.2.2), encoded by PsycPRwf_1552 or PsycPRwf_1553.
- 5 H(+) + nitrite + 3 NADPH ⇌ NH4(+) + 2 H2O + 3 NADP(+) in the intracellular. Nitrite reductase (NAD(P)H) (EC 1.7.1.4), encoded by PsycPRwf_1552 or PsycPRwf_1553 or MetaCyc_GHZF_1577_MONOMER or MetaCyc_GHZF_1578_MONOMER.
- H(+) + nitrate + NADPH ⇌ nitrite + H2O + NADP(+) in the intracellular. nitrite:NADP+ oxidoreductase (EC 1.7.1.1, 1.7.1.2, 1.7.1.3), encoded by PsycPRwf_0667 or PsycPRwf_0668 or PsycPRwf_0669 or PsycPRwf_1548 or MetaCyc_GHZF_683_MONOMER.
- H2O + NADP(+) + dinitrogen oxide ⇌ H(+) + 2 nitric oxide + NADPH in the intracellular. nitrous-oxide:NADP+ oxidoreductase (EC 1.7.1.14, 1.7.2.5), encoded by PsycPRwf_1520.
- dinitrogen oxide + dinitrogen ⇌ hydrogen azide + nitric oxide in the intracellular. R09808 (EC 1.7.1.14), encoded by PsycPRwf_1520.
- H2O + dinitrogen oxide ⇌ NH4(+) + nitric oxide in the intracellular. R09809 (EC 1.7.1.14), encoded by PsycPRwf_1520.
- 3 H(+) + carbamoyl phosphate(2-) + 2 ADP + phosphate ⇌ CO(2) + NH4(+) + H2O + 2 ATP in the intracellular. Carbon-dioxide:ammonia ligase (ADP-forming,carbamate-phosphorylating) (EC 6.3.4.16), encoded by MetaCyc_GHZF_852_MONOMER or MetaCyc_GHZF_2112_MONOMER.
- H(+) + bicarbonate ⇌ CO(2) + H2O in the intracellular. carbonate hydro-lyase (carbon-dioxide-forming) (EC 1.6.5.4, 4.2.1.1), encoded by PsycPRwf_0405 or MetaCyc_GHZF_414_MONOMER or MetaCyc_GHZF_855_MONOMER or MetaCyc_GHZF_1053_MONOMER.
- 2 H2O + a nitrile ⇌ NH4(+) + fatty acid anion in the intracellular. Nitrile aminohydrolase (EC 3.5.5.1, 3.5.5.2, 3.5.5.5, 3.5.5.7), encoded by MetaCyc_GHZF_358_MONOMER or MetaCyc_GHZF_576_MONOMER.
- nitrite + H2O + an oxidized electron acceptor ⇌ nitrate + AH2 in the intracellular. nitrite:acceptor oxidoreductase (EC 1.7.99.4), encoded by PsycPRwf_0667 or PsycPRwf_0668 or PsycPRwf_0669 or PsycPRwf_1548 or MetaCyc_GHZF_683_MONOMER or MetaCyc_GHZF_685_MONOMER.
- H(+) + nitrite + H2O + flavin mononucleotide + acetaldehyde ⇌ FMNH2 + nitroethane + dioxygen in the intracellular. ethylnitronate:oxygen 2-oxidoreductase (nitrite-forming) (EC 1.13.12.16), encoded by PsycPRwf_0029.

Genes: PsycPRwf_0403, PsycPRwf_0404, PsycPRwf_1098, PsycPRwf_1144, PsycPRwf_0241, MetaCyc_GHZF_412_MONOMER, MetaCyc_GHZF_413_MONOMER, MetaCyc_GHZF_1118_MONOMER, MetaCyc_GHZF_1164_MONOMER, PsycPRwf_1645, MetaCyc_GHZF_1676_MONOMER, PsycPRwf_0667, PsycPRwf_0668, PsycPRwf_0669, PsycPRwf_1548, MetaCyc_GHZF_683_MONOMER, MetaCyc_GHZF_685_MONOMER, PsycPRwf_0029, PsycPRwf_1552, PsycPRwf_1553, MetaCyc_GHZF_1577_MONOMER, MetaCyc_GHZF_1578_MONOMER, PsycPRwf_0405, MetaCyc_GHZF_414_MONOMER, MetaCyc_GHZF_855_MONOMER, MetaCyc_GHZF_1053_MONOMER, PsycPRwf_1520, MetaCyc_GHZF_852_MONOMER, MetaCyc_GHZF_2112_MONOMER, MetaCyc_GHZF_1946_MONOMER, MetaCyc_GHZF_358_MONOMER, MetaCyc_GHZF_576_MONOMER

Subsystem: Nitrogen metabolism